Organism: Chenggangzhangella methanolivorans CHL1, genome GCF_019797865.1 (Alphaproteobacteria); 6 of 9 orthologous groups of one pathway present.

- FolE, GTP cyclohydrolase I (COG0302; EC 3.5.4.16): K6K41_RS03565 (WP_261403931.1, 221 aa)
- PhoA, Alkaline phosphatase (COG1785; EC 3.1.3.1): K6K41_RS14770 (WP_261401165.1, 80 aa), K6K41_RS14775 (WP_261401166.1, 350 aa)
- FolB, Dihydroneopterin aldolase (COG1539; EC 4.1.2.25): K6K41_RS06345 (WP_261404357.1, 155 aa), K6K41_RS26780 (WP_261403061.1, 123 aa)
- FolK, 7,8-dihydro-6-hydroxymethylpterin-pyrophosphokinase (COG0801; EC 2.7.6.3): K6K41_RS26775 (WP_261403060.1, 167 aa)
- FolP, Dihydropteroate synthase (COG0294; EC 2.5.1.15): K6K41_RS04140 (WP_261404026.1, 274 aa), K6K41_RS28665 (WP_261403343.1, 475 aa)
- FolA, Dihydrofolate reductase (COG0262; EC 1.5.1.3): K6K41_RS03340 (WP_261403896.1, 172 aa), K6K41_RS09355 (WP_261404808.1, 176 aa), K6K41_RS12330 (WP_261405277.1, 136 aa)
Not found in this genome: FolE2 (COG1469), NIF3 (COG0327), FolC (COG0285)

Pathway or system: Folate biosynthesis.
